N-acetylneuraminate metabolism in Flavivirga rizhaonensis

Class: Amino-sugar metabolism. Proteins placed by automatic annotation (unreviewed entries).

Member: N-acylneuraminate cytidylyltransferase (EC 2.7.7.43). Genes: EM932_02565 (A0A4S1E1E4)
  an N-acylneuraminate + CTP = a CMP-N-acyl-beta-neuraminate + diphosphate [RHEA:11344]
